Organism: Flavobacterium pectinovorum. Proteins placed by automatic annotation (unreviewed entries).

Other members. Genes: lspA (EAH81_14635, A0A502ENX4)

Pathway: lipoprotein biosynthesis (signal peptide cleavage) (protein modification) in Flavobacterium pectinovorum.
